UDP-glucose and UDP-galactose biosynthesis in Eutrema salsugineum

Organism: Eutrema salsugineum. PlantSEED functional roles with their genes and reactions; genes were assigned by protein similarity to curated Arabidopsis enzymes.

Inorganic pyrophosphatase (EC 3.6.1.1)
  genes: Thhalv10001628m, Thhalv10028951m, Thhalv10008767m, Thhalv10010704m, Thhalv10022844m, Thhalv10004681m, Thhalv10014221m
  H2O + PPi => 2 Phosphate + H+
Pyrophosphate-energized proton pump (EC 3.6.1.1)
  genes: Thhalv10018137m, Thhalv10018163m, Thhalv10006869m
  H2O + PPi => 2 Phosphate + H+
UTP--glucose-1-phosphate uridylyltransferase (EC 2.7.7.9)
  genes: Thhalv10020665m, Thhalv10013449m
  UTP + H+ + Glucose-1-phosphate <=> PPi + UDP-glucose
UDP-glucose 4-epimerase (EC 5.1.3.2)
  genes: Thhalv10008065m, Thhalv10023559m, Thhalv10025610m, Thhalv10023564m, Thhalv10028777m
  UDP-glucose <=> UDP-galactose
Phosphoglucomutase (EC 5.4.2.2)
  genes: Thhalv10018328m, Thhalv10007178m, Thhalv10012968m
  Glucose-1-phosphate <=> alpha-D-Glucose 6-phosphate
Sucrose synthase (EC 2.4.1.13)
  genes: Thhalv10012719m, Thhalv10018094m, Thhalv10003667m, Thhalv10027639m, Thhalv10028435m
  UDP-glucose + beta-D-Fructose <=> UDP + H+ + Sucrose

Class: Carbohydrates